Adenosylcobalamin biosynthesis in Solemya velum gill symbiont

Class: Cofactor biosynthesis. Proteins placed by automatic annotation (unreviewed entries).

Sub-pathway: cob(II)yrinate a,c-diamide from sirohydrochlorin (anaerobic route)
Step 10 of 10: cobyrinate a,c-diamide synthase (glutamine-hydrolyzing) (EC 6.3.5.11). Genes: rdsrN (JV46_15400, A0A0B0H7M8)
  cob(II)yrinate + 2 L-glutamine + 2 ATP + 2 H2O = cob(II)yrinate a,c diamide + 2 L-glutamate + 2 ADP + 2 phosphate + 2 H(+) [RHEA:26289]

Sub-pathway: adenosylcobalamin from cob(II)yrinate a,c-diamide
Step 2 of 7: corrinoid adenosyltransferase (EC 2.5.1.17). Genes: JV46_25700 (A0A0B0H2V3)
  2 cob(II)alamin + reduced [electron-transfer flavoprotein] + 2 ATP = 2 adenosylcob(III)alamin + 2 triphosphate + oxidized [electron-transfer flavoprotein] + 3 H(+) [RHEA:28671]
  2 cob(II)yrinate a,c diamide + reduced [electron-transfer flavoprotein] + 2 ATP = 2 adenosylcob(III)yrinate a,c-diamide + 2 triphosphate + oxidized [electron-transfer flavoprotein] + 3 H(+) [RHEA:11528]

Sub-pathway: precorrin-2 from uroporphyrinogen III
Step 1 of 1: uroporphyrinogen-III C-methyltransferase (EC 2.1.1.107); precorrin-2 dehydrogenase (EC 1.3.1.76); sirohydrochlorin ferrochelatase (EC 4.99.1.4). Genes: cysG (JV46_25740, A0A0B0H9J7)
  uroporphyrinogen III + 2 S-adenosyl-L-methionine = precorrin-2 + 2 S-adenosyl-L-homocysteine + H(+) [RHEA:32459]
  precorrin-2 + NAD(+) = sirohydrochlorin + NADH + 2 H(+) [RHEA:15613]
  siroheme + 2 H(+) = sirohydrochlorin + Fe(2+) [RHEA:24360]
